NR2C2: predicted functional interactions
Reactome functional interaction network. Organism: Homo sapiens.

NR2C2 has a predicted functional interaction (classifier score) with BAZ2A (0.89), CDK12 (0.88), CEBPZ (0.91), CHD4 (0.91), DCAF1 (0.89), EBF2 (0.90), ELF2 (0.91), EMSY (0.88), ESRRB (0.89), FUBP3 (0.92), GATAD2A (0.88), HNF4G (0.92), IRAK1BP1 (0.89), JAZF1 (0.92), KDM1A (0.91), KDM5A (0.92), KLF15 (0.92), KMT2A (0.91), LHX3 (0.88), NIPBL (0.88), NR2C1 (0.98), PHIP (0.92), PUM1 (0.88), RBCK1 (0.91), SETD5 (0.90), SETSIP (0.91), SF3B1 (0.90), SH3RF1 (0.91), SUB1 (0.91), TAB2 (0.91), TAF4 (0.91), TAOK1 (0.90), WDR62 (0.91), ZNF609 (0.89), ZNF621 (0.88).